DTTP biosynthesis in Branchiostoma lanceolatum

Class: Pyrimidine metabolism. Proteins placed by automatic annotation (unreviewed entries).

Member: thymidylate synthase (EC 2.1.1.45). Genes: TYMS (BLAG_LOCUS13758, A0A8K0EMN2)
  dUMP + (6R)-5,10-methylene-5,6,7,8-tetrahydrofolate = 7,8-dihydrofolate + dTMP [RHEA:12104]
